EMBL GEMs Chryseobacterium caeni DSM 17710: Methylglyoxal Metabolism
Organism: Chryseobacterium caeni DSM 17710
4 reactions and 7 genes.
The model file names no subsystems; reactions are grouped by the subsystem or pathway that their identifiers have in BiGG, VMH, KEGG or MetaCyc, so a group may be only a fragment of its pathway.

1. Methylglyoxal synthase, EC 4.2.3.3
   Dihydroxyacetone phosphate -> Methylglyoxal + Phosphate  (cytosol)
   Genes: WP_027384976.1 (can also be spontaneous)

2. L-Lactaldehyde:NADP+ 1-oxidoreductase, EC 1.2.1.49
   H+ + Methylglyoxal + NADPH -> L-Lactaldehyde + NADP+  (cytosol)
   Genes: WP_027383873.1

3. Lactoylglutathione lyase, EC 4.4.1.5
   Reduced glutathione + Methylglyoxal -> (R)-S-Lactoylglutathione  (cytosol)
   Genes: WP_027382015.1 or WP_027382698.1 or WP_084403377.1

4. Hydroxyacylglutathione hydrolase, EC 3.1.2.6
   H2O + (R)-S-Lactoylglutathione -> Reduced glutathione + H+ + D-Lactate  (cytosol)
   Genes: WP_027382835.1 or WP_027383556.1

Genes: WP_027382835.1, WP_027383556.1, WP_027383873.1, WP_027382015.1, WP_027382698.1, WP_084403377.1, WP_027384976.1